# Lipoic acid metabolism - Peterkaempfera bronchialis
KEGG pathway stri00785
Organism: Peterkaempfera bronchialis (Prokaryotes > Bacteria > Actinomycetota > Peterkaempfera)
Derived from the reference map by orthology, which does not show that the pathway is active here.
Class: Metabolism > Metabolism of cofactors and vitamins

## Pyruvate oxidation, pyruvate => acetyl-CoA (module M00307, complete in this genome)
1. Pyruvate + Thiamin diphosphate => 2-(alpha-Hydroxyethyl)thiamine diphosphate. Pyruvate + Thiamin diphosphate <=> 2-(alpha-Hydroxyethyl)thiamine diphosphate + CO2 (R00014, EC 1.2.4.1). Catalysed by pyruvate dehydrogenase E1 component: aceE (C7M71_008280).
2. 2-(alpha-Hydroxyethyl)thiamine diphosphate + Enzyme N6-(lipoyl)lysine <=> [Dihydrolipoyllysine-residue acetyltransferase] S-acetyldihydrolipoyllysine + Thiamin diphosphate (R03270, EC 1.2.4.1). Catalysed by pyruvate dehydrogenase E1 component: aceE.
3. [Dihydrolipoyllysine-residue acetyltransferase] S-acetyldihydrolipoyllysine => Acetyl-CoA + Enzyme N6-(dihydrolipoyl)lysine. Acetyl-CoA + Enzyme N6-(dihydrolipoyl)lysine <=> CoA + [Dihydrolipoyllysine-residue acetyltransferase] S-acetyldihydrolipoyllysine (R02569, EC 2.3.1.12). Catalysed by pyruvate dehydrogenase E2 component (dihydrolipoyllysine-residue acetyltransferase): sucB (C7M71_006670).
Alternative to steps 1-3: Pyruvate => Acetyl-CoA. Pyruvate + CoA + NAD+ <=> Acetyl-CoA + CO2 + NADH + H+ (R00209, EC 1.2.1.104). Catalysed by pyruvate dehydrogenase E1 component: aceE; dihydrolipoyl dehydrogenase: lpdA (C7M71_018375), lpdA (C7M71_006665); pyruvate dehydrogenase E2 component (dihydrolipoyllysine-residue acetyltransferase): sucB.
4. Enzyme N6-(dihydrolipoyl)lysine <=> Enzyme N6-(lipoyl)lysine. Enzyme N6-(dihydrolipoyl)lysine + NAD+ <=> Enzyme N6-(lipoyl)lysine + NADH + H+ (R07618, EC 1.8.1.4). Catalysed by dihydrolipoyl dehydrogenase: lpdA.

## Lipoic acid biosynthesis, plants and bacteria, octanoyl-ACP => dihydrolipoyl-E2/H (module M00881, complete in this genome)
1. Octanoyl-[acp] => [Lipoyl-carrier protein E2]-N6-octanoyl-L-lysine. Octanoyl-[acp] + Lipoyl-carrier protein E2 <=> [Lipoyl-carrier protein E2]-N6-octanoyl-L-lysine + Acyl-carrier protein (R12427, EC 2.3.1.181). Catalysed by lipoyl(octanoyl) transferase: C7M71_006710.
2. [Lipoyl-carrier protein E2]-N6-octanoyl-L-lysine => Enzyme N6-(dihydrolipoyl)lysine. [Lipoyl-carrier protein E2]-N6-octanoyl-L-lysine + [Fe-S] cluster scaffold protein carrying a [4Fe-4S]2+ cluster + 2 S-Adenosyl-L-methionine + 2 Reduced [2Fe-2S] ferredoxin + 8 H+ <=> Enzyme N6-(dihydrolipoyl)lysine + [Fe-S] cluster scaffold protein + 2 Hydrogen sulfide + 4 Fe2+ + 2 L-Methionine + 2 5'-Deoxyadenosine + 2 Oxidized [2Fe-2S] ferredoxin (R12423, EC 2.8.1.8). Catalysed by lipoyl synthase: lipA (C7M71_006715).
3. From the substrate of step 1: Octanoyl-[acp] => [Glycine cleavage system H]-N6-octanoyl-L-lysine. Octanoyl-[acp] + Glycine cleavage system H <=> [Glycine cleavage system H]-N6-octanoyl-L-lysine + Acyl-carrier protein (R12428, EC 2.3.1.181). Catalysed by lipoyl(octanoyl) transferase: C7M71_006710.
4. [Glycine cleavage system H]-N6-octanoyl-L-lysine => Dihydrolipoylprotein. [Glycine cleavage system H]-N6-octanoyl-L-lysine + [Fe-S] cluster scaffold protein carrying a [4Fe-4S]2+ cluster + 2 S-Adenosyl-L-methionine + 2 Reduced [2Fe-2S] ferredoxin + 8 H+ <=> Dihydrolipoylprotein + [Fe-S] cluster scaffold protein + 2 Hydrogen sulfide + 4 Fe2+ + 2 L-Methionine + 2 5'-Deoxyadenosine + 2 Oxidized [2Fe-2S] ferredoxin (R12424, EC 2.8.1.8). Catalysed by lipoyl synthase: lipA.

## Glycine cleavage system (module M00621, complete in this genome)
1. Glycine + Lipoylprotein <=> [Protein]-S8-aminomethyldihydrolipoyllysine + CO2 (R03425, EC 1.4.4.2). Catalysed by glycine cleavage system P protein (glycine dehydrogenase): gcvP (C7M71_003085).
2. [Protein]-S8-aminomethyldihydrolipoyllysine + Tetrahydrofolate <=> Dihydrolipoylprotein + 5,10-Methylenetetrahydrofolate + Ammonia (R04125, EC 2.1.2.10). Catalysed by glycine cleavage system T protein (aminomethyltransferase): gcvT (C7M71_021120).
3. Dihydrolipoylprotein <=> Lipoylprotein. Dihydrolipoylprotein + NAD+ <=> Lipoylprotein + NADH + H+ (R03815, EC 1.8.1.4). Catalysed by dihydrolipoyl dehydrogenase: lpdA.
4. From the substrate of step 2: Glycine + Tetrahydrofolate => Ammonia + 5,10-Methylenetetrahydrofolate. Glycine + Tetrahydrofolate + NAD+ <=> 5,10-Methylenetetrahydrofolate + Ammonia + CO2 + NADH + H+ (R01221, EC 1.4.1.27). Catalysed by glycine cleavage system P protein (glycine dehydrogenase): gcvP; dihydrolipoyl dehydrogenase: lpdA; glycine cleavage system T protein (aminomethyltransferase): gcvT; glycine cleavage system H protein: gcvH (C7M71_021115), gcvH (C7M71_001340).

## Further reactions
Links Enzyme N6-(dihydrolipoyl)lysine + 2-Methylpropanoyl-CoA and [Dihydrolipoyllysine-residue (2-methylpropanoyl)transferase] S-(2-methylpropanoyl)dihydrolipoyllysine. 2-Methylpropanoyl-CoA + Enzyme N6-(dihydrolipoyl)lysine <=> CoA + [Dihydrolipoyllysine-residue (2-methylpropanoyl)transferase] S-(2-methylpropanoyl)dihydrolipoyllysine (R02662, EC 2.3.1.168). Catalysed by 2-oxoisovalerate dehydrogenase E2 component (dihydrolipoyl transacylase): C7M71_007240, C7M71_015175, C7M71_015750.
Links Enzyme N6-(dihydrolipoyl)lysine + (S)-2-Methylbutanoyl-CoA and [Dihydrolipoyllysine-residue (2-methylpropanoyl)transferase] S-(2-methylbutanoyl)dihydrolipoyllysine. (S)-2-Methylbutanoyl-CoA + Enzyme N6-(dihydrolipoyl)lysine <=> CoA + [Dihydrolipoyllysine-residue (2-methylpropanoyl)transferase] S-(2-methylbutanoyl)dihydrolipoyllysine (R03174, EC 2.3.1.168). Catalysed by 2-oxoisovalerate dehydrogenase E2 component (dihydrolipoyl transacylase): C7M71_007240, C7M71_015175, C7M71_015750.
Links Enzyme N6-(dihydrolipoyl)lysine + 3-Methylbutanoyl-CoA and [Dihydrolipoyllysine-residue (2-methylpropanoyl)transferase] S-(3-methylbutanoyl)dihydrolipoyllysine. 3-Methylbutanoyl-CoA + Enzyme N6-(dihydrolipoyl)lysine <=> CoA + [Dihydrolipoyllysine-residue (2-methylpropanoyl)transferase] S-(3-methylbutanoyl)dihydrolipoyllysine (R04097, EC 2.3.1.168). Catalysed by 2-oxoisovalerate dehydrogenase E2 component (dihydrolipoyl transacylase): C7M71_007240, C7M71_015175, C7M71_015750.
2-Oxoglutarate + Thiamin diphosphate => 3-Carboxy-1-hydroxypropyl-ThPP. 2-Oxoglutarate + Thiamin diphosphate <=> 3-Carboxy-1-hydroxypropyl-ThPP + CO2 (R00621, EC 1.2.4.2). Catalysed by multifunctional 2-oxoglutarate metabolism enzyme: C7M71_020385.
3-Carboxy-1-hydroxypropyl-ThPP + Enzyme N6-(lipoyl)lysine <=> [Dihydrolipoyllysine-residue succinyltransferase] S-succinyldihydrolipoyllysine + Thiamin diphosphate (R03316, EC 1.2.4.2). Catalysed by multifunctional 2-oxoglutarate metabolism enzyme: C7M71_020385.
Links Thiamin diphosphate + 3-Methyl-2-oxobutanoic acid and 2-Methyl-1-hydroxypropyl-ThPP. 3-Methyl-2-oxobutanoic acid + Thiamin diphosphate <=> 2-Methyl-1-hydroxypropyl-ThPP + CO2 (R07599, EC 1.2.4.4). Catalysed by 2-oxoisovalerate dehydrogenase E1 component subunit alpha: pdhA (C7M71_015740), pdhA (C7M71_015185), pdhA (C7M71_007250); 2-oxoisovalerate dehydrogenase E1 component subunit beta: C7M71_007245, C7M71_015180, C7M71_015745.
Links 2-Methyl-1-hydroxypropyl-ThPP + Enzyme N6-(lipoyl)lysine and Thiamin diphosphate + [Dihydrolipoyllysine-residue (2-methylpropanoyl)transferase] S-(2-methylpropanoyl)dihydrolipoyllysine. 2-Methyl-1-hydroxypropyl-ThPP + Enzyme N6-(lipoyl)lysine <=> [Dihydrolipoyllysine-residue (2-methylpropanoyl)transferase] S-(2-methylpropanoyl)dihydrolipoyllysine + Thiamin diphosphate (R07600, EC 1.2.4.4). Catalysed by 2-oxoisovalerate dehydrogenase E1 component subunit alpha: pdhA; 2-oxoisovalerate dehydrogenase E1 component subunit beta: C7M71_007245, C7M71_015180, C7M71_015745.
Links Thiamin diphosphate + 4-Methyl-2-oxopentanoate and 3-Methyl-1-hydroxybutyl-ThPP. 4-Methyl-2-oxopentanoate + Thiamin diphosphate <=> 3-Methyl-1-hydroxybutyl-ThPP + CO2 (R07601, EC 1.2.4.4). Catalysed by 2-oxoisovalerate dehydrogenase E1 component subunit alpha: pdhA; 2-oxoisovalerate dehydrogenase E1 component subunit beta: C7M71_007245, C7M71_015180, C7M71_015745.
Links 3-Methyl-1-hydroxybutyl-ThPP + Enzyme N6-(lipoyl)lysine and Thiamin diphosphate + [Dihydrolipoyllysine-residue (2-methylpropanoyl)transferase] S-(3-methylbutanoyl)dihydrolipoyllysine. 3-Methyl-1-hydroxybutyl-ThPP + Enzyme N6-(lipoyl)lysine <=> [Dihydrolipoyllysine-residue (2-methylpropanoyl)transferase] S-(3-methylbutanoyl)dihydrolipoyllysine + Thiamin diphosphate (R07602, EC 1.2.4.4). Catalysed by 2-oxoisovalerate dehydrogenase E1 component subunit alpha: pdhA; 2-oxoisovalerate dehydrogenase E1 component subunit beta: C7M71_007245, C7M71_015180, C7M71_015745.
Links Thiamin diphosphate + (S)-3-Methyl-2-oxopentanoic acid and 2-Methyl-1-hydroxybutyl-ThPP. (S)-3-Methyl-2-oxopentanoic acid + Thiamin diphosphate <=> 2-Methyl-1-hydroxybutyl-ThPP + CO2 (R07603, EC 1.2.4.4). Catalysed by 2-oxoisovalerate dehydrogenase E1 component subunit alpha: pdhA; 2-oxoisovalerate dehydrogenase E1 component subunit beta: C7M71_007245, C7M71_015180, C7M71_015745.
Links 2-Methyl-1-hydroxybutyl-ThPP + Enzyme N6-(lipoyl)lysine and Thiamin diphosphate + [Dihydrolipoyllysine-residue (2-methylpropanoyl)transferase] S-(2-methylbutanoyl)dihydrolipoyllysine. 2-Methyl-1-hydroxybutyl-ThPP + Enzyme N6-(lipoyl)lysine <=> [Dihydrolipoyllysine-residue (2-methylpropanoyl)transferase] S-(2-methylbutanoyl)dihydrolipoyllysine + Thiamin diphosphate (R07604, EC 1.2.4.4). Catalysed by 2-oxoisovalerate dehydrogenase E1 component subunit alpha: pdhA; 2-oxoisovalerate dehydrogenase E1 component subunit beta: C7M71_007245, C7M71_015180, C7M71_015745.
[Dihydrolipoyllysine-residue succinyltransferase] S-succinyldihydrolipoyllysine => Succinyl-CoA + Enzyme N6-(dihydrolipoyl)lysine. Succinyl-CoA + Enzyme N6-(dihydrolipoyl)lysine <=> CoA + [Dihydrolipoyllysine-residue succinyltransferase] S-succinyldihydrolipoyllysine (R02570, EC 2.3.1.61). Catalysed by multifunctional 2-oxoglutarate metabolism enzyme: C7M71_020385.

## Modules complete in this genome
Glycine cleavage system (M00621)
Pyruvate oxidation, pyruvate => acetyl-CoA (M00307)
Lipoic acid biosynthesis, plants and bacteria, octanoyl-ACP => dihydrolipoyl-E2/H (M00881)
